# Toluene degradation - Corynebacterium humireducens
KEGG pathway chm00623
Organism: Corynebacterium humireducens (Prokaryotes > Bacteria > Actinomycetota > Corynebacterium)
Derived from the reference map by orthology, which does not show that the pathway is active here.
Class: Metabolism > Xenobiotics biodegradation and metabolism

Reactions
  Benzyl alcohol => Benzaldehyde. Benzyl alcohol + NAD+ <=> Benzaldehyde + NADH + H+ (R01763, EC 1.1.1.90). Catalysed by aryl-alcohol dehydrogenase: B842_10145.
  4-Methylcatechol => 3-Methyl-cis,cis-hexadienedioate. 4-Methylcatechol + Oxygen <=> 3-Methyl-cis,cis-hexadienedioate (R05299, EC 1.13.11.1). Catalysed by catechol 1,2-dioxygenase: B842_10205.
  3-Methyl-cis,cis-hexadienedioate => 4-Methylmuconolactone. 4-Methylmuconolactone <=> 3-Methyl-cis,cis-hexadienedioate (R05300, EC 5.5.1.1). Catalysed by muconate cycloisomerase: B842_10200.
  3-Methyl-cis,cis-hexadienedioate <=> 3-Methylmuconolactone (R09229, EC 5.5.1.1). Catalysed by muconate cycloisomerase: B842_10200.
  2-Chloro-5-methylmaleylacetate => 5-Methylmaleylacetate. 2-Chloro-5-methylmaleylacetate + NADH + H+ <=> 5-Methylmaleylacetate + NAD+ + Hydrochloric acid (R09223, EC 1.3.1.32). Catalysed by maleylacetate reductase: B842_00270.
  5-Methylmaleylacetate => 2-Methyl-3-oxoadipate. 5-Methylmaleylacetate + NADH + H+ <=> 2-Methyl-3-oxoadipate + NAD+ (R09224, EC 1.3.1.32). Catalysed by maleylacetate reductase: B842_00270.
